Terpenoid backbone biosynthesis in Fusicatenibacter saccharivorans ERR1022307
Subsystem of AGORA2 Fusicatenibacter saccharivorans ERR1022307, a genome-scale metabolic model of Fusicatenibacter saccharivorans ERR1022307, version 2.01. It holds 14 reactions and 10 genes.

- Glyceraldehyde 3-phosphate + H+ + Pyruvate => CO2 + 1-deoxy-D-xylulose 5-phosphate in the cytosol. 1-deoxy-D-xylulose 5-phosphate synthase (EC 4.1.3.37), encoded by ERR1022307.contigs.RAST.CDS.1968.
- 1-deoxy-D-xylulose 5-phosphate + H+ + NADPH <=> 2-C-methyl-D-erythritol 4-phosphate + NADP+ in the cytosol. 1-deoxy-D-xylulose reductoisomerase, reversible (EC 1.1.1.267), encoded by ERR1022307.contigs.RAST.CDS.2306.
- 2-C-methyl-D-erythritol 4-phosphate + CTP + H+ => 4-(cytidine 5-diphospho)-2-C-methyl-D-erythritol + Diphosphate in the cytosol. 2-C-methyl-D-erythritol 4-phosphate cytidylyltransferase (EC 2.7.7.60), encoded by ERR1022307.contigs.RAST.CDS.301 or ERR1022307.contigs.RAST.CDS.2113 or ERR1022307.contigs.RAST.CDS.1110.
- 4-(cytidine 5-diphospho)-2-C-methyl-D-erythritol + ATP => 2-phospho-4-(cytidine 5-diphospho)-2-C-methyl-D-erythritol + ADP + H+ in the cytosol. 4-(cytidine 5-diphospho)-2-C-methyl-D-erythritol kinase (EC 2.7.1.148), encoded by ERR1022307.contigs.RAST.CDS.1362.
- 2-phospho-4-(cytidine 5-diphospho)-2-C-methyl-D-erythritol => 2-C-methyl-D-erythritol 2,4-cyclodiphosphate + CMP in the cytosol. 2-C-methyl-D-erythritol 2,4-cyclodiphosphate synthase (EC 4.6.1.12), encoded by ERR1022307.contigs.RAST.CDS.2871.
- 2-C-methyl-D-erythritol 2,4-cyclodiphosphate + NADH => 1-hydroxy-2-methyl-2-(E)-butenyl 4-diphosphate + H2O + NAD+ in the cytosol. 2C-methyl-D-erythritol 2,4 cyclodiphosphate dehydratase (EC 1.17.7.1), encoded by ERR1022307.contigs.RAST.CDS.316.
- 1-hydroxy-2-methyl-2-(E)-butenyl 4-diphosphate + H+ + NADH => Dimethylallyl diphosphate + H2O + NAD+ in the cytosol. 1-hydroxy-2-methyl-2-(E)-butenyl 4-diphosphate reductase (dmpp) (EC 1.17.1.2), encoded by ERR1022307.contigs.RAST.CDS.2422.
- 1-hydroxy-2-methyl-2-(E)-butenyl 4-diphosphate + H+ + NADPH <=> Dimethylallyl diphosphate + H2O + NADP+ in the cytosol. 4-hydroxy-3-methylbut-2-enyl diphosphate reductase (NADP), reversible (EC 1.17.1.2), encoded by ERR1022307.contigs.RAST.CDS.2422.
- 1-hydroxy-2-methyl-2-(E)-butenyl 4-diphosphate + H+ + NADH => H2O + Isopentenyl diphosphate + NAD+ in the cytosol. 1-hydroxy-2-methyl-2-(E)-butenyl 4-diphosphate reductase (ipdp) (EC 1.17.1.2), encoded by ERR1022307.contigs.RAST.CDS.2422.
- 2-trans,6-trans,10-trans-geranylgeranyl diphosphate(3-) + Isopentenyl diphosphate => all-trans-Pentaprenyl diphosphate + Diphosphate in the cytosol. geranylgeranyltranstransferase (EC 2.5.1.81), encoded by ERR1022307.contigs.RAST.CDS.1188.
- Isopentenyl diphosphate + all-trans-Pentaprenyl diphosphate => all-trans-Hexaprenyl diphosphate + Diphosphate in the cytosol. trans-pentaprenyltranstransferase (EC 2.5.1.90), encoded by ERR1022307.contigs.RAST.CDS.1188.
- all-trans-Hexaprenyl diphosphate + Isopentenyl diphosphate => all-trans-Heptaprenyl diphosphate + Diphosphate in the cytosol. trans-hexaprenyltranstransferase (EC 2.5.1.30), encoded by unknown gene and ERR1022307.contigs.RAST.CDS.1188.
- all-trans-Heptaprenyl diphosphate + Isopentenyl diphosphate => all-trans-Octaprenyl diphosphate + Diphosphate in the cytosol. all-trans-Heptaprenyltransferase (EC 2.5.1.90), no gene assigned.
- 1-hydroxy-2-methyl-2-(E)-butenyl 4-diphosphate + H+ + NADPH => H2O + Isopentenyl diphosphate + NADP+ in the cytosol. isopentenyl-diphosphateNAD(P)+ oxidoreductase (EC 1.17.1.2), encoded by ERR1022307.contigs.RAST.CDS.2422.

Genes: ERR1022307.contigs.RAST.CDS.1362, ERR1022307.contigs.RAST.CDS.2422, ERR1022307.contigs.RAST.CDS.2306, ERR1022307.contigs.RAST.CDS.1968, ERR1022307.contigs.RAST.CDS.1188, ERR1022307.contigs.RAST.CDS.316, ERR1022307.contigs.RAST.CDS.2871, ERR1022307.contigs.RAST.CDS.301, ERR1022307.contigs.RAST.CDS.2113, ERR1022307.contigs.RAST.CDS.1110